Pathway: Starch and sucrose metabolism - Sphingomonas abietis
KEGG pathway sabi00500
Organism: Sphingomonas abietis (Prokaryotes > Bacteria > Alphaproteobacteria > Sphingomonas)
Derived from the reference map by orthology, which does not show that the pathway is active here.
Class: Metabolism > Carbohydrate metabolism

## Reactions
- D-Glucose 1-phosphate => UDP-glucose. UTP + D-Glucose 1-phosphate <=> Diphosphate + UDP-glucose (R00289, EC 2.7.7.9). Catalysed by UTP--glucose-1-phosphate uridylyltransferase: galU (PBT88_00135).
- D-Glucose => D-Glucose 6-phosphate. ATP + D-Glucose <=> ADP + D-Glucose 6-phosphate (R00299, EC 2.7.1.2). Catalysed by glucokinase: glk (PBT88_03235).
- alpha,alpha-Trehalose => D-Glucose. alpha,alpha-Trehalose + H2O <=> 2 D-Glucose (R00010, EC 3.2.1.28). Catalysed by alpha,alpha-trehalase: treF (PBT88_16095).
- D-Glucose 6-phosphate <=> D-Fructose 6-phosphate (R00771, EC 5.3.1.9). Catalysed by transaldolase / glucose-6-phosphate isomerase: PBT88_17275.
- UDP-glucose + D-Glucose 6-phosphate => alpha,alpha'-Trehalose 6-phosphate. UDP-glucose + alpha-D-Glucose 6-phosphate <=> UDP + alpha,alpha'-Trehalose 6-phosphate (R02737, EC 2.4.1.15). Catalysed by trehalose 6-phosphate synthase: otsA (PBT88_08995).
- alpha,alpha'-Trehalose 6-phosphate => alpha,alpha-Trehalose. alpha,alpha'-Trehalose 6-phosphate + H2O <=> alpha,alpha-Trehalose + Orthophosphate (R02778, EC 3.1.3.12). Catalysed by trehalose 6-phosphate phosphatase: otsB (PBT88_09005).
- Cellobiose => D-Glucose. Cellobiose + H2O <=> 2 D-Glucose (R00306, EC 3.2.1.21). Catalysed by beta-glucosidase: bglX (PBT88_01350), PBT88_03240, PBT88_11765, PBT88_13540, PBT88_13940, PBT88_17575, PBT88_17600; beta-glucosidase: PBT88_06270.
- Cellulose => Cellodextrin. Cellulose + H2O <=> Cellulose + Cellodextrin (R11307, EC 3.2.1.4). Catalysed by endoglucanase: PBT88_11580.
- Cellodextrin => Cellobiose + D-Glucose. Cellodextrin + (n-2) H2O <=> (n-2) D-Glucose + Cellobiose (R02887, EC 3.2.1.21). Catalysed by beta-glucosidase: bglX, PBT88_03240, PBT88_11765, PBT88_13540, PBT88_13940, PBT88_17575, PBT88_17600; beta-glucosidase: PBT88_06270.
- Cellodextrin <=> Cellobiose (R11308, EC 3.2.1.4). Catalysed by endoglucanase: PBT88_11580.
- Maltose => D-Glucose. Maltose + H2O <=> 2 D-Glucose (R00028, EC 3.2.1.20). Catalysed by alpha-glucosidase: PBT88_00480, PBT88_10780, PBT88_13890.
- Sucrose => D-Glucose + D-Fructose. Sucrose + H2O <=> D-Fructose + D-Glucose (R00801, EC 3.2.1.20). Catalysed by alpha-glucosidase: PBT88_00480, PBT88_10780, PBT88_13890.
- D-Fructose => D-Fructose 6-phosphate. ATP + D-Fructose <=> ADP + D-Fructose 6-phosphate (R00760, EC 2.7.1.4). Catalysed by fructokinase: PBT88_13910, PBT88_18290.
- beta-D-Glucoside => D-Glucose. beta-D-Glucoside + H2O <=> D-Glucose + ROH (R03527, EC 3.2.1.21). Catalysed by beta-glucosidase: bglX, PBT88_03240, PBT88_11765, PBT88_13540, PBT88_13940, PBT88_17575, PBT88_17600; beta-glucosidase: PBT88_06270.
